Organism: Beta vulgaris subsp. vulgaris
Source: MapMan bin assignment (MapMan store resource 534)

Biosynthesis (5):
bv1_005660_fmrp, bv2_045350_thnd, bv6_128620_usqp, bv9_222470_pqri, bv_011580_qkzp

Modification and degradation (53):
bv_006830_jtjn, bv1_018820_pnay, bv4_076060_thtr, bv_001910_khsw, bv5_105730_mpgs, bv3_055920_xsqm, bv8_191180_wpgm, bv5_122680_dsix, bv3_051970_hyah, bv_001920_eytm, bv1_006790_czai, bv3_056000_nmrx, bv7_169120_jeep, bv3_049750_iwco, bv1_020730_kkns, bv3_065730_tkwc, bv4_076030_ndcr, bv7_163500_gfsp, bv3_070390_txop, bv7_163520_xfto, bv1_018880_okrm, bv7_161160_iofj, bv6_144350_tscg, bv5_098090_gous, bv8_190770_hutw,
bv8_191170_fzxr, bv5_123090_xpjz, bv8_191160_aguf, bv5_098070_znsg, bv_009310_oiam, bv3_056010_kkfz, bv7_166420_kosx, bv5_122660_aamd, bv8_190760_taam, bv8_185420_eend, bv9_217270_imao, bv4_080400_hfce, bv1_006810_mswa, bv6_132970_ycwx, bv3_054280_hggn, bv4_092410_akat, bv4_090070_joou, bv8_197630_nuix, bv4_076050_fuqk, bv5_122510_xuyn, bv_001930_cfux, bv_006820_gseq, bv1_018800_swdk, bv2_040240_kjpn, bv6_129850_kmse,
bv3_055940_jqdy, bv4_080390_ifhu, bv1_006800_axyd

MapMan bin: Cell wall organisation > pectin > homogalacturonan
Identifier: 21.3.1
Parent bin: Cell wall organisation > pectin
Child terms with annotated genes: Cell wall organisation > pectin > homogalacturonan > biosynthesis (5); Cell wall organisation > pectin > homogalacturonan > modification and degradation (53)
